Organism: Lipingzhangella halophila. Proteins placed by automatic annotation (unreviewed entries).

Sub-pathway: CoA from (R)-pantothenate
Step 1 of 5: pantothenate kinase (EC 2.7.1.33). Genes: coaX (F4561_000080, A0A7W7RC30), coaA (F4561_000221, A0A7W7W0A2)
  (R)-pantothenate + ATP = (R)-4'-phosphopantothenate + ADP + H(+) [RHEA:16373]
Step 3 of 5: phosphopantothenoylcysteine decarboxylase (EC 4.1.1.36); phosphopantothenate--cysteine ligase (CTP) (EC 6.3.2.5). Genes: coaBC (F4561_001686, A0A7W7RG93)
  N-[(R)-4-phosphopantothenoyl]-L-cysteine + H(+) = (R)-4'-phosphopantetheine + CO2 [RHEA:16793]
  (R)-4'-phosphopantothenate + L-cysteine + CTP = N-[(R)-4-phosphopantothenoyl]-L-cysteine + CMP + diphosphate + H(+) [RHEA:19397]
Step 4 of 5: pantetheine-phosphate adenylyltransferase (EC 2.7.7.3). Genes: coaD (F4561_004391, A0A7W7W494)
  (R)-4'-phosphopantetheine + ATP + H(+) = 3'-dephospho-CoA + diphosphate [RHEA:19801]
Step 5 of 5: dephospho-CoA kinase (EC 2.7.1.24). Genes: coaE (F4561_001869, A0A7W7W2Q9)
  3'-dephospho-CoA + ATP = ADP + CoA + H(+) [RHEA:18245]

Pathway: coenzyme A biosynthesis (cofactor biosynthesis) in Lipingzhangella halophila.
